L-histidine biosynthesis in Chitinophaga ginsengisoli

Class: Amino-acid biosynthesis. Proteins placed by automatic annotation (unreviewed entries).

Sub-pathway: L-histidine from 5-phospho-alpha-D-ribose 1-diphosphate
Step 1 of 9: ATP phosphoribosyltransferase (EC 2.4.2.17). Genes: hisG (CLV42_106131, A0A2P8G750)
  1-(5-phospho-beta-D-ribosyl)-ATP + diphosphate = 5-phospho-alpha-D-ribose 1-diphosphate + ATP [RHEA:18473]
Step 3 of 9: phosphoribosyl-AMP cyclohydrolase (EC 3.5.4.19); phosphoribosyl-ATP diphosphatase (EC 3.6.1.31). Genes: hisI (CLV42_106146, A0A2P8G767)
  1-(5-phospho-beta-D-ribosyl)-5'-AMP + H2O = 1-(5-phospho-beta-D-ribosyl)-5-[(5-phospho-beta-D-ribosylamino)methylideneamino]imidazole-4-carboxamide [RHEA:20049]
  1-(5-phospho-beta-D-ribosyl)-ATP + H2O = 1-(5-phospho-beta-D-ribosyl)-5'-AMP + diphosphate + H(+) [RHEA:22828]
Step 4 of 9: 1-(5-phosphoribosyl)-5-[(5-phosphoribosylamino)methylideneamino]imidazole-4-carboxamide isomerase (EC 5.3.1.16). Genes: hisA (CLV42_106144, A0A2P8G753)
  1-(5-phospho-beta-D-ribosyl)-5-[(5-phospho-beta-D-ribosylamino)methylideneamino]imidazole-4-carboxamide = 5-[(5-phospho-1-deoxy-D-ribulos-1-ylimino)methylamino]-1-(5-phospho-beta-D-ribosyl)imidazole-4-carboxamide [RHEA:15469]
Step 5 of 9: imidazole glycerol-phosphate synthase (EC 4.3.2.10). Genes: hisF (CLV42_106145, A0A2P8G746)
  5-[(5-phospho-1-deoxy-D-ribulos-1-ylimino)methylamino]-1-(5-phospho-beta-D-ribosyl)imidazole-4-carboxamide + L-glutamine = D-erythro-1-(imidazol-4-yl)glycerol 3-phosphate + 5-amino-1-(5-phospho-beta-D-ribosyl)imidazole-4-carboxamide + L-glutamate + H(+) [RHEA:24793]
Step 5 of 9: imidazole glycerol-phosphate synthase (EC 4.3.2.10); glutaminase (EC 3.5.1.2). Genes: hisH (CLV42_106143, A0A2P8G755)
  5-[(5-phospho-1-deoxy-D-ribulos-1-ylimino)methylamino]-1-(5-phospho-beta-D-ribosyl)imidazole-4-carboxamide + L-glutamine = D-erythro-1-(imidazol-4-yl)glycerol 3-phosphate + 5-amino-1-(5-phospho-beta-D-ribosyl)imidazole-4-carboxamide + L-glutamate + H(+) [RHEA:24793]
  L-glutamine + H2O = L-glutamate + NH4(+) [RHEA:15889]
Step 6 of 9: imidazoleglycerol-phosphate dehydratase (EC 4.2.1.19); histidinol-phosphatase (EC 3.1.3.15). Genes: hisB (CLV42_106134, A0A2P8G745)
  D-erythro-1-(imidazol-4-yl)glycerol 3-phosphate = 3-(imidazol-4-yl)-2-oxopropyl phosphate + H2O [RHEA:11040]
  L-histidinol phosphate + H2O = L-histidinol + phosphate [RHEA:14465]
Step 7 of 9: histidinol-phosphate transaminase (EC 2.6.1.9). Genes: hisC (CLV42_106133, A0A2P8G744)
  L-histidinol phosphate + 2-oxoglutarate = 3-(imidazol-4-yl)-2-oxopropyl phosphate + L-glutamate [RHEA:23744]
Step 9 of 9: histidinol dehydrogenase (EC 1.1.1.23). Genes: hisD (CLV42_106132, A0A2P8G772)
  L-histidinol + 2 NAD(+) + H2O = L-histidine + 2 NADH + 3 H(+) [RHEA:20641]
